DTMP biosynthesis via salvage pathway in Vreelandella nanhaiensis

Class: Pyrimidine metabolism. Proteins placed by automatic annotation (unreviewed entries).

Sub-pathway: dTMP from thymine
Step 1 of 2: thymidine phosphorylase (EC 2.4.2.4); pyrimidine-nucleoside phosphorylase (EC 2.4.2.2). Genes: deoA (ELY38_01150, A0A3S0Y7C8)
  thymidine + phosphate = 2-deoxy-alpha-D-ribose 1-phosphate + thymine [RHEA:16037]
